Phospholipid metabolism in Streptomyces paradoxus

Class: Lipid metabolism. Proteins placed by automatic annotation (unreviewed entries).

Member: CDP-diacylglycerol--glycerol-3-phosphate 1-phosphatidyltransferase (EC 2.7.8.5). Genes: HNR57_006385 (A0A7W9WK95)
  a CDP-1,2-diacyl-sn-glycerol + sn-glycerol 3-phosphate = a 1,2-diacyl-sn-glycero-3-phospho-(1'-sn-glycero-3'-phosphate) + CMP + H(+) [RHEA:12593]
Other members. Genes: HNR57_005037 (A0A7W9TE92)
